Nucleotide metabolism

Organism: Drosophila melanogaster
Source: Reactome R-DME-15869; GO: nucleobase-containing small molecule metabolic process (GO:0055086)

Inferred computationally, by protein orthology, from the curated human pathway; names of forms and residue numbers follow that pathway's proteins.

Evidence (PubMed): 17266529, 8283301, 20494131

Part of: Metabolism
Sub-pathways:
- Nucleotide catabolism
- Nucleotide biosynthesis
- Nucleotide salvage
- Interconversion of nucleotide di- and triphosphates

Members (sub-pathways included) (57): AMPdeam, Ada, Adk2, Adsl, Adss, Ak1, Ak2, Ak3, Ak6, Aprt, CG10898, CG11089, CG11811, CG15543, CG16758, CG17224, CG18128, CG3788, CG4098, CG6330, CG6951, CG8353, CG8891, CG9541, CRMP, Cmpk, Ctps, Dhod, DhpD, Gart, Gs1l, NT5E-2, NTPase, Nt5b, Paics, Pfas, Prat, RnrL, RnrS, Trx2, Trxr1, Trxr2, Ts, Uck, awd, bur, cN-IIIB, dUTPase, dnk, fal, l(2)k01209, pyd3, r, r-l, ras, ry, su(r)